Fatty acid degradation - Streptomonospora litoralis
KEGG pathway strr00071
Organism: Streptomonospora litoralis (Prokaryotes > Bacteria > Actinomycetota > Streptomonospora)
Genes are placed on KEGG's reference pathway by orthology. The organism may not use every step.
Class: Metabolism > Lipid metabolism

[beta-Oxidation (module M00087, partly present)]
Step 1: Palmitoyl-CoA => trans-Hexadec-2-enoyl-CoA. Palmitoyl-CoA + FAD <=> trans-Hexadec-2-enoyl-CoA + FADH2 (R01279, EC 1.3.3.6, 1.3.8.7, 1.3.8.8). Catalysed by acyl-CoA oxidase: mmgC3 (EKD16_07215); acyl-CoA dehydrogenase: acrC3 (EKD16_04790), mmgC5 (EKD16_15335), bbsG (EKD16_20695); long-chain-acyl-CoA dehydrogenase: mmgC1 (EKD16_02385).
Step 2: trans-Hexadec-2-enoyl-CoA <=> (S)-3-Hydroxyhexadecanoyl-CoA. (S)-3-Hydroxyhexadecanoyl-CoA <=> trans-Hexadec-2-enoyl-CoA + H2O (R04738, EC 4.2.1.17). Catalysed by enoyl-CoA hydratase: echA2 (EKD16_05720).
Step 3: (S)-3-Hydroxyhexadecanoyl-CoA <=> 3-Oxopalmitoyl-CoA. Reaction R04737. No gene is listed for this step.
Step 4: 3-Oxopalmitoyl-CoA <=> Tetradecanoyl-CoA + Acetyl-CoA. Tetradecanoyl-CoA + Acetyl-CoA <=> CoA + 3-Oxopalmitoyl-CoA (R03991, EC 2.3.1.16). Catalysed by acetyl-CoA acyltransferase: paaJ1 (EKD16_02390), paaJ3 (EKD16_14610).
Step 5: Tetradecanoyl-CoA => trans-Tetradec-2-enoyl-CoA. Tetradecanoyl-CoA + FAD <=> trans-Tetradec-2-enoyl-CoA + FADH2 (R03990, EC 1.3.3.6, 1.3.8.7, 1.3.8.8). Catalysed by acyl-CoA oxidase: mmgC3; acyl-CoA dehydrogenase: acrC3, mmgC5, bbsG; long-chain-acyl-CoA dehydrogenase: mmgC1.
Step 6: trans-Tetradec-2-enoyl-CoA <=> (S)-3-Hydroxytetradecanoyl-CoA. (S)-3-Hydroxytetradecanoyl-CoA <=> trans-Tetradec-2-enoyl-CoA + H2O (R04740, EC 4.2.1.17). Catalysed by enoyl-CoA hydratase: echA2.
Step 7: (S)-3-Hydroxytetradecanoyl-CoA <=> 3-Oxotetradecanoyl-CoA. Reaction R04739. No gene is listed for this step.
Step 8: 3-Oxotetradecanoyl-CoA <=> Lauroyl-CoA + Acetyl-CoA. Lauroyl-CoA + Acetyl-CoA <=> CoA + 3-Oxotetradecanoyl-CoA (R03858, EC 2.3.1.16). Catalysed by acetyl-CoA acyltransferase: paaJ1, paaJ3.
Step 9: Lauroyl-CoA => 2-trans-Dodecenoyl-CoA. Lauroyl-CoA + FAD <=> 2-trans-Dodecenoyl-CoA + FADH2 (R03857, EC 1.3.3.6, 1.3.8.7, 1.3.8.8). Catalysed by acyl-CoA oxidase: mmgC3; acyl-CoA dehydrogenase: acrC3, mmgC5, bbsG; long-chain-acyl-CoA dehydrogenase: mmgC1.
Step 10: 2-trans-Dodecenoyl-CoA <=> (S)-3-Hydroxydodecanoyl-CoA. (S)-3-Hydroxydodecanoyl-CoA <=> 2-trans-Dodecenoyl-CoA + H2O (R04170, EC 4.2.1.17). Catalysed by enoyl-CoA hydratase: echA2.
Step 11: (S)-3-Hydroxydodecanoyl-CoA <=> 3-Oxododecanoyl-CoA. Reaction R04741. No gene is listed for this step.
Step 12: 3-Oxododecanoyl-CoA <=> Decanoyl-CoA + Acetyl-CoA. Decanoyl-CoA + Acetyl-CoA <=> CoA + 3-Oxododecanoyl-CoA (R04742, EC 2.3.1.16). Catalysed by acetyl-CoA acyltransferase: paaJ1, paaJ3.
Step 13: Decanoyl-CoA => trans-Dec-2-enoyl-CoA. Decanoyl-CoA + FAD <=> trans-Dec-2-enoyl-CoA + FADH2 (R04754, EC 1.3.3.6, 1.3.8.7, 1.3.8.8). Catalysed by acyl-CoA oxidase: mmgC3; acyl-CoA dehydrogenase: acrC3, mmgC5, bbsG; long-chain-acyl-CoA dehydrogenase: mmgC1.
Step 14: trans-Dec-2-enoyl-CoA <=> (S)-Hydroxydecanoyl-CoA. (S)-Hydroxydecanoyl-CoA <=> trans-Dec-2-enoyl-CoA + H2O (R04744, EC 4.2.1.17). Catalysed by enoyl-CoA hydratase: echA2.
Step 15: (S)-Hydroxydecanoyl-CoA <=> 3-Oxodecanoyl-CoA. Reaction R04743. No gene is listed for this step.
Step 16: 3-Oxodecanoyl-CoA <=> Octanoyl-CoA + Acetyl-CoA. Octanoyl-CoA + Acetyl-CoA <=> CoA + 3-Oxodecanoyl-CoA (R03778, EC 2.3.1.16). Catalysed by acetyl-CoA acyltransferase: paaJ1, paaJ3.
Step 17: Octanoyl-CoA => trans-Oct-2-enoyl-CoA. Octanoyl-CoA + FAD <=> trans-Oct-2-enoyl-CoA + FADH2 (R03777, EC 1.3.3.6, 1.3.8.7, 1.3.8.8). Catalysed by acyl-CoA oxidase: mmgC3; acyl-CoA dehydrogenase: acrC3, mmgC5, bbsG; long-chain-acyl-CoA dehydrogenase: mmgC1.
Step 18: trans-Oct-2-enoyl-CoA <=> (S)-3-Hydroxyoctanoyl-CoA. (S)-3-Hydroxyoctanoyl-CoA <=> trans-Oct-2-enoyl-CoA + H2O (R04746, EC 4.2.1.17). Catalysed by enoyl-CoA hydratase: echA2.
Step 19: (S)-3-Hydroxyoctanoyl-CoA <=> 3-Oxooctanoyl-CoA. Reaction R04745. No gene is listed for this step.
Step 20: 3-Oxooctanoyl-CoA <=> Hexanoyl-CoA + Acetyl-CoA. Hexanoyl-CoA + Acetyl-CoA <=> CoA + 3-Oxooctanoyl-CoA (R04747, EC 2.3.1.16). Catalysed by acetyl-CoA acyltransferase: paaJ1, paaJ3.
Step 21: Hexanoyl-CoA => trans-Hex-2-enoyl-CoA. Hexanoyl-CoA + FAD <=> trans-Hex-2-enoyl-CoA + FADH2 (R04751, EC 1.3.3.6, 1.3.8.7, 1.3.8.8). Catalysed by acyl-CoA oxidase: mmgC3; acyl-CoA dehydrogenase: acrC3, mmgC5, bbsG; long-chain-acyl-CoA dehydrogenase: mmgC1.
Step 22: trans-Hex-2-enoyl-CoA <=> (S)-Hydroxyhexanoyl-CoA. (S)-Hydroxyhexanoyl-CoA <=> trans-Hex-2-enoyl-CoA + H2O (R04749, EC 4.2.1.17). Catalysed by enoyl-CoA hydratase: echA2.
Step 23: (S)-Hydroxyhexanoyl-CoA <=> 3-Oxohexanoyl-CoA. Reaction R04748. No gene is listed for this step.
Step 24: 3-Oxohexanoyl-CoA <=> Butanoyl-CoA + Acetyl-CoA. Acetyl-CoA + Butanoyl-CoA <=> CoA + 3-Oxohexanoyl-CoA (R01177, EC 2.3.1.16, 2.3.1.9). Catalysed by acetyl-CoA C-acetyltransferase: paaJ1, EKD16_05355, fadA (EKD16_20150); acetyl-CoA acyltransferase: paaJ1, paaJ3.
Step 25: Butanoyl-CoA => Crotonoyl-CoA. Butanoyl-CoA + FAD <=> FADH2 + Crotonoyl-CoA (R01175, EC 1.3.3.6, 1.3.8.7). Catalysed by acyl-CoA oxidase: mmgC3; acyl-CoA dehydrogenase: acrC3, mmgC5, bbsG.
Step 26: Crotonoyl-CoA <=> (S)-3-Hydroxybutanoyl-CoA. (S)-3-Hydroxybutanoyl-CoA <=> Crotonoyl-CoA + H2O (R03026, EC 4.2.1.17). Catalysed by enoyl-CoA hydratase: echA2.
Step 27: (S)-3-Hydroxybutanoyl-CoA <=> Acetoacetyl-CoA. Reaction R01975. No gene is listed for this step.
Step 28: Acetoacetyl-CoA <=> Acetyl-CoA. 2 Acetyl-CoA <=> CoA + Acetoacetyl-CoA (R00238, EC 2.3.1.16, 2.3.1.9). Catalysed by acetyl-CoA C-acetyltransferase: paaJ1, EKD16_05355, fadA; acetyl-CoA acyltransferase: paaJ1, paaJ3.

[Further reactions]
* Hexadecanoic acid <=> Palmitoyl-CoA. ATP + Hexadecanoic acid + CoA <=> AMP + Palmitoyl-CoA + Diphosphate (R01280, EC 6.2.1.3). Catalysed by long-chain-fatty-acid---CoA ligase: EKD16_10070, EKD16_10645, EKD16_13155, lcfB2 (EKD16_17660), lcfB6 (EKD16_24110).
* Glutaryl-CoA => Crotonoyl-CoA. Glutaryl-CoA + FAD <=> FADH2 + Crotonoyl-CoA + CO2 (R02487, EC 1.3.8.6). Catalysed by glutaryl-CoA dehydrogenase: acdA3 (EKD16_10290).
* Primary alcohol <=> Aldehyde. Primary alcohol + NAD+ <=> Aldehyde + NADH + H+ (R00623, EC 1.1.1.1). Catalysed by S-(hydroxymethyl)glutathione dehydrogenase / alcohol dehydrogenase: EKD16_12100; alcohol dehydrogenase, propanol-preferring: adh (EKD16_17315).
* Aldehyde <=> Fatty acid. Aldehyde + NAD+ + H2O <=> Fatty acid + NADH + H+ (R00631, EC 1.2.1.3). Catalysed by aldehyde dehydrogenase (NAD+): aldA (EKD16_07120), ald2 (EKD16_18005).

[Modules complete in this genome]
* beta-Oxidation, acyl-CoA synthesis (M00086)
